Ribosome biogenesis in eukaryotes - Streptomyces yunnanensis
KEGG pathway syun03008
Organism: Streptomyces yunnanensis (Prokaryotes > Bacteria > Actinomycetota > Streptomyces)
The steps and any description are KEGG's general ones. This genome's genes are matched to them by orthology.
Class: Genetic Information Processing > Translation

Genes
* rnc (MOV08_13580): ribonuclease III [K03685; EC 3.1.26.3]
* orn (MOV08_26640): oligoribonuclease [K13288; EC 3.1.-.-]
